Protein translocation > peroxisome > importomer translocation system > receptor export system > Pex1-Pex6 subcomplex > component Pex1
Musa acuminata, MapMan bin assignment (PLAZA 5.0)

Identifier: 23.4.1.5.1.1
Parent bin: Protein translocation > peroxisome > importomer translocation system > receptor export system > Pex1-Pex6 subcomplex

Genes assigned to this bin (1):
- Ma11_g16900
